Organism: Capsicum annuum
Source: MapMan bin assignment (PLAZA 5.0)

Genes assigned to this bin (2):
- CAN.G774.53
- CAN.G20.10

MapMan bin: RNA biosynthesis > organelle machinery > RNA polymerase activities > plastid-encoded RNA polymerase (PEP) complex > essential co-factor components > component PAP11/MURE
Identifier: 15.6.1.2.2.11
Parent bin: RNA biosynthesis > organelle machinery > RNA polymerase activities > plastid-encoded RNA polymerase (PEP) complex > essential co-factor components
